Translation factors in Megasphaera elsdenii DSM 20460

Genome GCF_003010495.1 (Negativicutes); 12 of 21 orthologous groups present.

- TufA, Translation elongation factor EF-Tu, a GTPase (COG0050): C6362_RS05270 (WP_014015702.1, 395 aa), C6362_RS05430 (WP_014015733.1, 397 aa)
- Pth, Peptidyl-tRNA hydrolase (COG0193; EC 3.1.1.29): C6362_RS02740 (WP_036220477.1, 187 aa)
  an N-acyl-L-alpha-aminoacyl-tRNA + H2O = an N-acyl-L-amino acid + a tRNA + H(+)
- PrfA, Protein chain release factor RF1 (COG0216): C6362_RS08205 (WP_014017130.1, 362 aa)
- Efp, Translation elongation factor P (EF-P)/translation initiation factor 5A (eIF-5A) (COG0231): C6362_RS06675 (WP_014015960.1, 185 aa)
- Tsf, Translation elongation factor EF-Ts (COG0264): C6362_RS10200 (WP_014016751.1, 215 aa)
- InfC, Translation initiation factor IF-3 (COG0290): C6362_RS06805 (WP_071601828.1, 170 aa)
- InfA, Translation initiation factor IF-1 (COG0361): C6362_RS05570 (WP_014015759.1, 72 aa)
- FusA, Translation elongation factor EF-G, a GTPase (COG0480): C6362_RS03545 (WP_014015384.1, 688 aa), C6362_RS05425 (WP_014015732.1, 690 aa)
- InfB, Translation initiation factor IF-2, a GTPase (COG0532): C6362_RS00555 (WP_014016354.1, 806 aa)
- PrfB, Protein chain release factor PrfB (COG1186): C6362_RS08785 (WP_232501515.1, 360 aa)
- SelB, Selenocysteine-specific translation elongation factor SelB (COG3276): C6362_RS04995 (WP_014015653.1, 640 aa)
- PrfC, Peptide chain release factor RF-3 (COG4108): C6362_RS10000 (WP_014016790.1, 536 aa)
Not found in this genome: SUI1 (COG0023), SUI2 (COG1093), GCD2 (COG1184), eRF1 (COG1503), GCD7 (COG1601), TIF6 (COG1976), EFB1 (COG2092), TEF1 (COG5256), GCD11 (COG5257)
